Ubiquinone and other terpenoid-quinone biosynthesis - Erythrobacteraceae bacterium WH01K
KEGG pathway ebk00130
Organism: Erythrobacteraceae bacterium WH01K (Prokaryotes > Bacteria > Alphaproteobacteria > unclassified Erythrobacteraceae)
Projected from a reference pathway through KEGG orthologs, so not all of it need apply to this organism.
Only part of this genome's gene assignments is listed here.
Class: Metabolism > Metabolism of cofactors and vitamins

Ubiquinone (UQ), also called coenzyme Q, and plastoquinone (PQ) are electron carriers in oxidative phosphorylation and photosynthesis, respectively. The quinoid nucleus of ubiquinone is derived from the shikimate pathway; 4-hydroxybenzoate is directly formed from chorismate in bacteria, while it can be formed from either chorismate or tyrosine in yeast. The following biosynthesis of terpenoid moiety involves reactions of prenylation, decarboxylation, and three hydroxylations alternating with three methylations. The order of these reactions are somewhat different between bacteria and yeast. Phylloquinone (vitamin K1), menaquinone (vitamin K2), and tocopherol (vitamin E) are fat-soluble vitamins. Phylloquinone is a compound present in all photosynthetic plants serving as a cofactor for photosystem I-mediated electron transport. Menaquinone is an obligatory component of the electron-transfer pathway in bacteria.

Reactions
4-Hydroxybenzoate + all-trans-Polyprenyl diphosphate => 4-Hydroxy-3-polyprenylbenzoate. all-trans-Polyprenyl diphosphate + 4-Hydroxybenzoate <=> 4-Hydroxy-3-polyprenylbenzoate + Diphosphate (R05000, EC 2.5.1.39). Catalysed by 4-hydroxybenzoate polyprenyltransferase: ubiA (PF049_06625).
2-Polyprenyl-6-hydroxyphenol => 2-Polyprenyl-6-methoxyphenol. 2-Polyprenyl-6-hydroxyphenol + S-Adenosyl-L-methionine <=> 2-Polyprenyl-6-methoxyphenol + S-Adenosyl-L-homocysteine (R08769, EC 2.1.1.222). Catalysed by 2-polyprenyl-6-hydroxyphenyl methylase / 3-demethylubiquinone-9 3-methyltransferase: ubiG (PF049_00840).
3-Demethylubiquinol => Ubiquinol. S-Adenosyl-L-methionine + 3-Demethylubiquinol <=> S-Adenosyl-L-homocysteine + Ubiquinol (R12657, EC 2.1.1.64). Catalysed by 2-polyprenyl-6-hydroxyphenyl methylase / 3-demethylubiquinone-9 3-methyltransferase: ubiG.
